Neurotransmitter release cycle

Organism: Bos taurus
Source: Reactome R-BTA-112310; GO: neurotransmitter secretion (GO:0007269)

Inferred computationally, by protein orthology, from the curated human pathway; names of forms and residue numbers follow that pathway's proteins.

Parent pathway: Transmission across Chemical Synapses
Child pathways:
- Dopamine Neurotransmitter Release Cycle
- GABA synthesis, release, reuptake and degradation
- Acetylcholine Neurotransmitter Release Cycle
- Norepinephrine Neurotransmitter Release Cycle
- Serotonin Neurotransmitter Release Cycle
- Glutamate Neurotransmitter Release Cycle

References, PMID: 17880890, 16819626, 15217342, 16865347

Steps:

Reaction 1: NAAA hydrolyses NAEs to FAs and ethanolamine
Inputs: H2O + NAEs
Outputs: fatty acids + ETA
Compartment: lysosomal lumen
Catalysed by: NAAA dimer, hydrolase activity, acting on carbon-nitrogen (but not peptide) bonds (EC 3.5)
Where:
  NAEs = any of NARAC-ETA, NLAU-ETA, NMYS-ETA, NOLE-ETA, NPALM-ETA, NSTEA-ETA
  NARAC-ETA = anandamide
  NLAU-ETA = N-(dodecanoyl)ethanolamine
  NMYS-ETA = N-(tetradecanoyl)ethanolamine
  NOLE-ETA = oleoyl ethanolamide
  NPALM-ETA = palmitoyl ethanolamide
  NSTEA-ETA = N-(octadecanoyl)ethanolamine
  fatty acids = any of AA, DDCX, MYSA, OLEA, PALM, stearate
  AA = arachidonate
  DDCX = dodecanoate
  MYSA = tetradecanoic acid
  OLEA = oleate
  PALM = hexadecanoate
  stearate = magnesium distearate
  ETA = ethanolaminium(1+)
  NAAA dimer = complex of NAAA (29-125), NAAA (126-349)
References, PMID: 10610717, 15655246

Participating genes (sub-pathways included) (48): A0A3Q1LJ84, A0A3Q1MLH9, ABAT, ALDH5A1, ARL6IP5, CASK, CHAT, CPLX1, DNAJC5, F1MM79, GAD1, GAD2, GLS2, HSPA8, LIN7A, LIN7B, LIN7C, MAOA, NAAA, PPFIA1, PPFIA2, PPFIA3, PPFIA4, RAB3A, RIMS1, SLC17A7, SLC18A2, SLC18A3, SLC1A1, SLC1A2, SLC1A3, SLC1A6, SLC1A7, SLC22A1, SLC22A2, SLC32A1, SLC38A2, SLC5A7, SLC6A1, SLC6A11, SLC6A13, SNAP25, STX1A, STXBP1, SYN1, SYT1, UNC13B, VAMP2